Organism: Photobacterium carnosum. Proteins placed by automatic annotation (unreviewed entries).

Sub-pathway: CDP-diacylglycerol from sn-glycerol 3-phosphate
Step 1 of 3: glycerol-3-phosphate 1-O-acyltransferase (EC 2.3.1.15). Genes: plsB (CIK00_06830, A0A2N4UUM8)
  sn-glycerol 3-phosphate + an acyl-CoA = a 1-acyl-sn-glycero-3-phosphate + CoA [RHEA:15325]
Step 2 of 3: 1-acylglycerol-3-phosphate O-acyltransferase (EC 2.3.1.51). Genes: CIK00_12840 (A0A2N4UR74)
  a 1-acyl-sn-glycero-3-phosphate + an acyl-CoA = a 1,2-diacyl-sn-glycero-3-phosphate + CoA [RHEA:19709]
Step 3 of 3: phosphatidate cytidylyltransferase (EC 2.7.7.41). Genes: CIK00_15815 (A0A2N4UPI9)
  a 1,2-diacyl-sn-glycero-3-phosphate + CTP + H(+) = a CDP-1,2-diacyl-sn-glycerol + diphosphate [RHEA:16229]

Pathway: CDP-diacylglycerol biosynthesis (phospholipid metabolism) in Photobacterium carnosum.
